Lipid metabolism > lipid degradation > phospholipase activities > phospholipase C activities > phospholipase C (nPLC)
Vanilla planifolia, MapMan bin assignment (PLAZA 5.0)

Identifier: 5.7.2.3.1
Parent bin: Lipid metabolism > lipid degradation > phospholipase activities > phospholipase C activities

Genes assigned to this bin (5):
- HPP92_009903
- HPP92_014975
- HPP92_018035
- HPP92_025148
- HPP92_025150
